Chromatin organisation > post-translational histone modification > histone acetylation > NuA4 histone acetyltransferase complex > Piccolo module
Cucumis sativus, MapMan bin assignment (MapMan store resource 536)

Identifier: 12.3.2.1.1
Parent bin: Chromatin organisation > post-translational histone modification > histone acetylation > NuA4 histone acetyltransferase complex
Child terms with annotated genes: Chromatin organisation > post-translational histone modification > histone acetylation > NuA4 histone acetyltransferase complex > Piccolo module > component EPL1 (1); Chromatin organisation > post-translational histone modification > histone acetylation > NuA4 histone acetyltransferase complex > Piccolo module > component EAF6 (1); Chromatin organisation > post-translational histone modification > histone acetylation > NuA4 histone acetyltransferase complex > Piccolo module > acetyltransferase component HAM (1); Chromatin organisation > post-translational histone modification > histone acetylation > NuA4 histone acetyltransferase complex > Piccolo module > methylation reader component ING1 (2)

Chromatin organisation > post-translational histone modification > histone acetylation > NuA4 histone acetyltransferase complex > Piccolo module > component EPL1 (1):
csav3_1g038140

Chromatin organisation > post-translational histone modification > histone acetylation > NuA4 histone acetyltransferase complex > Piccolo module > component EAF6 (1):
csav3_7g027350

Chromatin organisation > post-translational histone modification > histone acetylation > NuA4 histone acetyltransferase complex > Piccolo module > acetyltransferase component HAM (1):
- csav3_5g023540

Chromatin organisation > post-translational histone modification > histone acetylation > NuA4 histone acetyltransferase complex > Piccolo module > methylation reader component ING1 (2):
csav3_3g011410, csav3_4g013320
